Amine oxidase [flavin-containing] A (AMine oXidase family, amx-2, UniProt Q9XXU5)

Organism: Caenorhabditis elegans

Reactions catalysed:
Norepinephrine + Water + Oxygen => 3,4-Dihydroxymandelaldehyde + Ammonia + Hydrogen peroxide
Epinephrine + Water + Oxygen => 3,4-Dihydroxymandelaldehyde + Methylamine + Hydrogen peroxide
Normetanephrine + Water + Oxygen => 3-Methoxy-4-hydroxyphenylglycolaldehyde + Ammonia + Hydrogen peroxide
Metanephrine + Water + Oxygen => 3-Methoxy-4-hydroxyphenylglycolaldehyde + Ammonia + Hydrogen peroxide
Dopamine + Water + Oxygen => 3,4-Dihydroxyphenylacetaldehyde + Ammonia + Hydrogen peroxide
3-Methoxytyramine + Water + Oxygen => Homovanillin + Hydrogen peroxide + Ammonia
Tyramine + Water + Oxygen => Homovanillin + Hydrogen peroxide + Ammonia
Aminoacetone + Oxygen + Water => Ammonia + Hydrogen peroxide + Pyruvaldehyde